Organism: Desulfurispira natronophila. Proteins placed by automatic annotation (unreviewed entries).

Member: ribonucleoside-diphosphate reductase (EC 1.17.4.1). Genes: HNR37_001623 (A0A7W8DH81)
  a 2'-deoxyribonucleoside 5'-diphosphate + [thioredoxin]-disulfide + H2O = a ribonucleoside 5'-diphosphate + [thioredoxin]-dithiol [RHEA:23252]

Pathway: DNA replication (genetic information processing) in Desulfurispira natronophila.
